UDP-N-acetyl-alpha-D-glucosamine biosynthesis in Bifidobacterium angulatum DSM 20098 = JCM 7096

Class: Nucleotide-sugar biosynthesis. Proteins placed by automatic annotation (unreviewed entries).

Sub-pathway: UDP-N-acetyl-alpha-D-glucosamine from N-acetyl-alpha-D-glucosamine 1-phosphate
Step 1 of 1: UDP-N-acetylglucosamine diphosphorylase (EC 2.7.7.23); glucosamine-1-phosphate N-acetyltransferase (EC 2.3.1.157). Genes: glmU (BIFANG_03087, C4FFI0)
  N-acetyl-alpha-D-glucosamine 1-phosphate + UTP + H(+) = UDP-N-acetyl-alpha-D-glucosamine + diphosphate [RHEA:13509]
  alpha-D-glucosamine 1-phosphate + acetyl-CoA = N-acetyl-alpha-D-glucosamine 1-phosphate + CoA + H(+) [RHEA:13725]
